Organism: Cohaesibacter celericrescens. Proteins placed by automatic annotation (unreviewed entries).

Sub-pathway: L-histidine from 5-phospho-alpha-D-ribose 1-diphosphate
Step 1 of 9: ATP phosphoribosyltransferase (EC 2.4.2.17). Genes: C0081_22180 (A0A2N5XKG9)
  1-(5-phospho-beta-D-ribosyl)-ATP + diphosphate = 5-phospho-alpha-D-ribose 1-diphosphate + ATP [RHEA:18473]
Step 2 of 9: phosphoribosyl-ATP diphosphatase (EC 3.6.1.31). Genes: hisE (C0081_15145, A0A2N5XNY2)
  1-(5-phospho-beta-D-ribosyl)-ATP + H2O = 1-(5-phospho-beta-D-ribosyl)-5'-AMP + diphosphate + H(+) [RHEA:22828]
Step 3 of 9: phosphoribosyl-AMP cyclohydrolase (EC 3.5.4.19); phosphoribosyl-ATP diphosphatase (EC 3.6.1.31). Genes: C0081_10860 (A0A2N5XRU3), hisI (C0081_00235, A0A2N5XWC0)
  1-(5-phospho-beta-D-ribosyl)-5'-AMP + H2O = 1-(5-phospho-beta-D-ribosyl)-5-[(5-phospho-beta-D-ribosylamino)methylideneamino]imidazole-4-carboxamide [RHEA:20049]
  1-(5-phospho-beta-D-ribosyl)-ATP + H2O = 1-(5-phospho-beta-D-ribosyl)-5'-AMP + diphosphate + H(+) [RHEA:22828]
Step 4 of 9: 1-(5-phosphoribosyl)-5-[(5-phosphoribosylamino)methylideneamino]imidazole-4-carboxamide isomerase (EC 5.3.1.16). Genes: hisA (C0081_15155, A0A2N5XP87)
  1-(5-phospho-beta-D-ribosyl)-5-[(5-phospho-beta-D-ribosylamino)methylideneamino]imidazole-4-carboxamide = 5-[(5-phospho-1-deoxy-D-ribulos-1-ylimino)methylamino]-1-(5-phospho-beta-D-ribosyl)imidazole-4-carboxamide [RHEA:15469]
Step 5 of 9: imidazole glycerol-phosphate synthase (EC 4.3.2.10). Genes: hisF (C0081_15150, A0A2N5XP84), C0081_05695 (A0A2N5XUF3)
  5-[(5-phospho-1-deoxy-D-ribulos-1-ylimino)methylamino]-1-(5-phospho-beta-D-ribosyl)imidazole-4-carboxamide + L-glutamine = D-erythro-1-(imidazol-4-yl)glycerol 3-phosphate + 5-amino-1-(5-phospho-beta-D-ribosyl)imidazole-4-carboxamide + L-glutamate + H(+) [RHEA:24793]
Step 5 of 9: imidazole glycerol-phosphate synthase (EC 4.3.2.10); glutaminase (EC 3.5.1.2). Genes: hisH (C0081_15160, A0A2N5XNY6), hisH (C0081_05700, A0A2N5XUE5)
  5-[(5-phospho-1-deoxy-D-ribulos-1-ylimino)methylamino]-1-(5-phospho-beta-D-ribosyl)imidazole-4-carboxamide + L-glutamine = D-erythro-1-(imidazol-4-yl)glycerol 3-phosphate + 5-amino-1-(5-phospho-beta-D-ribosyl)imidazole-4-carboxamide + L-glutamate + H(+) [RHEA:24793]
  L-glutamine + H2O = L-glutamate + NH4(+) [RHEA:15889]
Step 6 of 9: imidazoleglycerol-phosphate dehydratase (EC 4.2.1.19). Genes: hisB (C0081_15170, A0A2N5XNX3)
  D-erythro-1-(imidazol-4-yl)glycerol 3-phosphate = 3-(imidazol-4-yl)-2-oxopropyl phosphate + H2O [RHEA:11040]
Step 7 of 9: histidinol-phosphate transaminase (EC 2.6.1.9). Genes: hisC (C0081_10745, A0A2N5XRR4), hisC (C0081_06235, A0A2N5XUF5)
  L-histidinol phosphate + 2-oxoglutarate = 3-(imidazol-4-yl)-2-oxopropyl phosphate + L-glutamate [RHEA:23744]
Step 8 of 9: histidinol-phosphatase (EC 3.1.3.15). Genes: hisN (C0081_01955, A0A2N5XWZ2)
  L-histidinol phosphate + H2O = L-histidinol + phosphate [RHEA:14465]
Step 9 of 9: histidinol dehydrogenase (EC 1.1.1.23). Genes: hisD (C0081_02125, A0A2N5XX15)
  L-histidinol + 2 NAD(+) + H2O = L-histidine + 2 NADH + 3 H(+) [RHEA:20641]

Pathway: L-histidine biosynthesis (amino-acid biosynthesis) in Cohaesibacter celericrescens.
